Organism: Mus musculus
Source: Rat Genome Database Pathway Ontology annotations
Evidence codes: ISO sequence orthology

Genes annotated directly: ISO from SMPDB (21):
Dld, Mdh2, Idh3a, Sdhd, Idh3g, Idh3b, Sdha, Sdhb, Dlat, Cs, Ogdh, Pdhb, Suclg1, Mpc1, Sdhc, Pcx, Fh1, Aco2, Suclg2, Dlst, Pdha1

Pathway: fumaric aciduria pathway
A severe autosomal recessive metabolic disorder resulting from defects in the fumarate hydratase enzyme and manifesting in early-onset hypotonia, psychomotor and brain abnormalities.
Identifier: PW:0002098
Synonyms: fumaric aciduria disease pathway
Parent terms: is a inborn error of metabolism pathway; is a muscle hypotonia disorder pathway
